EMBL GEMs Micromonospora inyonensis DSM 46123: Oxidative Phosphorylation
Organism: Micromonospora inyonensis DSM 46123
19 reactions and 26 genes.
The model file names no subsystems; reactions are grouped by the subsystem or pathway that their identifiers have in BiGG, VMH, KEGG or MetaCyc, so a group may be only a fragment of its pathway.

1. Cytochrome oxidase bo3 (ubiquinol-8: 4 protons) (periplasm)
   4 H+ [cytosol] + 0.5 O2 [cytosol] + Ubiquinol-8 [cytosol] => H2O [cytosol] + Ubiquinone-8 [cytosol] + 4 H+ [periplasm]

2. Glucose dehydrogenase (ubiquinone-8 as acceptor) (periplasm)
   Ubiquinone-8 [cytosol] + D-Glucose [periplasm] + H2O [periplasm] => Ubiquinol-8 [cytosol] + D-Gluconate [periplasm] + H+ [periplasm]
   Genes: WP_091458163.1

3. L-Lactate dehydrogenase (ubiquinone), EC 1.1.2.3
   L-Lactate + Ubiquinone-8 => Pyruvate + Ubiquinol-8  (cytosol)
   Genes: WP_091461904.1

4. NADH dehydrogenase (ubiquinone-8 )
   H+ + NADH + Ubiquinone-8 => NAD+ + Ubiquinol-8  (cytosol)
   Genes: WP_091457278.1

5. NAD transhydrogenase, EC 1.6.1.3
   NAD+ + NADPH => NADH + NADP+  (cytosol)
   Genes: WP_091460737.1 and WP_091463469.1

6. Nitrite Reductase (NADH), EC 1.7.1.4
   5 H+ + 3 NADH + Nitrite => 2 H2O + 3 NAD+ + Ammonium  (cytosol)
   Genes: WP_091451167.1 and WP_091451789.1 and WP_091451793.1

7. QRr
   H+ + NADPH + Ubiquinone => NADP+ + Ubiquinol  (cytosol)
   Genes: WP_091453656.1

8. NAD(P) transhydrogenase, EC 1.6.1.1
   NADH [cytosol] + NADP+ [cytosol] + 2 H+ [extracellular space] => 2 H+ [cytosol] + NAD+ [cytosol] + NADPH [cytosol]
   Genes: WP_091460737.1 and WP_091463469.1

9. NAD(P) transhydrogenase (periplasm), EC 1.6.1.1
   NADH [cytosol] + NADP+ [cytosol] + 2 H+ [periplasm] => 2 H+ [cytosol] + NAD+ [cytosol] + NADPH [cytosol]
   Genes: WP_091460737.1 and WP_091463469.1

10. Thioredoxin reductase (NADPH), EC 1.8.1.9
   H+ + NADPH + Oxidized thioredoxin => NADP+ + Reduced thioredoxin  (cytosol)
   Genes: WP_091454052.1 or WP_091456661.1 or WP_091457113.1 or WP_091457869.1 or WP_091458705.1

11. CYO1a
   2 H+ [cytosol] + 2 Ferricytochrome c [cytosol] + Ubiquinol [cytosol] => 2 H+ [extracellular space] + 2 Ferrocytochrome c C42H53FeN8O6S2 [cytosol] + Ubiquinone [cytosol]
   Genes: WP_091459742.1 and WP_091459745.1 and WP_091459747.1

12. CYO1b
   0.5 O2 + 2 Ferrocytochrome c C42H53FeN8O6S2 => H2O + 2 Ferricytochrome c  (cytosol)
   Genes: WP_091457858.1 and WP_091459726.1 and WP_091459740.1 and WP_091460218.1

13. Cytochrome oxidase bd (menaquinol-8: 2 protons) (periplasm)
   2 H+ [cytosol] + Menaquinol 8 [cytosol] + 0.5 O2 [cytosol] => H2O [cytosol] + Menaquinone 8 [cytosol] + 2 H+ [periplasm]
   Genes: WP_091456919.1 and WP_091456922.1 and WP_091456929.1 and WP_091461665.1

14. Formate Dehydrogenase (menaquinone-8: 2 protons), EC 1.2.2.1
   Formate [cytosol] + 3 H+ [cytosol] + Menaquinone 8 [cytosol] => CO2 [cytosol] + Menaquinol 8 [cytosol] + 2 H+ [extracellular space]

15. L-Lactate dehydrogenase (menaquinone), EC 1.1.2.3
   L-Lactate + Menaquinone 8 => Menaquinol 8 + Pyruvate  (cytosol)
   Genes: WP_091461904.1

16. NADH dehydrogenase (menaquinone-8 & 0 protons)
   H+ + Menaquinone 8 + NADH => Menaquinol 8 + NAD+  (cytosol)
   Genes: WP_091457278.1 or WP_091460491.1

17. NADPH Quinone Reductase (Menaquinone-8)
   H+ + Menaquinone 8 + NADPH => Menaquinol 8 + NADP+  (cytosol)
   Genes: WP_091460491.1

18. Dimethyl sulfoxide reductase (Demethylmenaquinol 8)
   2-Demethylmenaquinol 8 [cytosol] + Dimethyl sulfoxide [extracellular space] => 2-Demethylmenaquinone 8 [cytosol] + Dimethyl sulfide [extracellular space] + H2O [extracellular space]

19. NADH dehydrogenase (demethylmenaquinone-8 & 0 protons)
   2-Demethylmenaquinone 8 + H+ + NADH => 2-Demethylmenaquinol 8 + NAD+  (cytosol)
   Genes: WP_091457278.1

Genes: WP_091459742.1, WP_091459745.1, WP_091459747.1, WP_091457858.1, WP_091459726.1, WP_091459740.1, WP_091460218.1, WP_091456919.1, WP_091456922.1, WP_091456929.1, WP_091461665.1, WP_091458163.1, WP_091461904.1, WP_091457278.1, WP_091460491.1, WP_091460737.1, WP_091463469.1, WP_091451167.1, WP_091451789.1, WP_091451793.1, WP_091453656.1, WP_091454052.1, WP_091456661.1, WP_091457113.1, WP_091457869.1, WP_091458705.1